Exophiala_mesophila_CCFEE_6314_GCA_004011775.1-O--117.44078788644684 (zoey-rw/soil_microbe_GEMs): Fatty acid biosynthesis
Organism: Exophiala mesophila
4 reactions and 2 genes.
The model file names no subsystems; reactions are grouped by the subsystem or pathway that their identifiers have in BiGG, VMH, KEGG or MetaCyc, so a group may be only a fragment of its pathway.

1. [acyl-carrier-protein] S-acyltransferase (2.3.1.38|2.3.1.39), EC 2.3.1.85, 2.3.1.86, 2.3.1.-
   dodecanoyl-[acp] + coenzyme A(4-) <-> holo-[acp] + dodecanoyl-CoA  (mitochondrion)
   Genes: RVX74318.1
   KEGG R01624

2. [acyl-carrier-protein] S-acyltransferase (2.3.1.38|2.3.1.39), EC 2.3.1.85, 2.3.1.86, 2.3.1.-
   dodecanoyl-[acp] + coenzyme A(4-) <-> holo-[acp] + dodecanoyl-CoA  (cytosol)
   Genes: RVX74318.1
   KEGG R01624

3. [acyl-carrier-protein] S-acyltransferase (2.3.1.38|2.3.1.39), EC 2.3.1.85, 2.3.1.86, 2.3.1.-
   octanoyl-[acp] + coenzyme A(4-) <-> holo-[acp] + octanoyl-CoA(4-)  (cytosol)
   Genes: RVX74318.1
   KEGG R01624

4. Malonyl-CoA:[acyl-carrier-protein] S-malonyltransferase (2.3.1.39|2.3.1.85|2.3.1.86|2.3.1.-)
   holo-[acp] + malonyl-CoA(5-) <-> coenzyme A(4-) + malonyl-[acp]  (cytosol)
   Genes: RVX73097.1
   KEGG R01626